MapMan bin: Multi-process regulation > phosphatidylinositol and inositol phosphate system > degradation > SAC phosphoinositide phosphatase activities > SAC-group-I phosphoinositide 3,5-phosphatase
Species: Calamus simplicifolius
Database: MapMan bin assignment (PLAZA 5.0)
Identifier: 27.5.2.7.1
Parent bin: Multi-process regulation > phosphatidylinositol and inositol phosphate system > degradation > SAC phosphoinositide phosphatase activities

Genes assigned to this bin (5):
CALSI_Maker00049200, CALSI_Maker00004121, CALSI_Maker00005677, CALSI_Maker00019002, CALSI_Maker00040007
